Integrin signaling - Dasypus novemcinctus (nine-banded armadillo)
KEGG pathway dnm04518
Organism: Dasypus novemcinctus (nine-banded armadillo) (Eukaryotes > Animals > Mammals > other Eutheria)
Projected from a reference pathway through KEGG orthologs, so not all of it need apply to this organism.

[Interactions and regulation (reference wiring, genes placed by orthology)]
LAMC3 group (LAMC3, LAMB4, LAMA2, LAMA1, LAMA3, LAMA4, LAMB1, LAMB2, LAMB3, LAMC1, LAMC2) activates the complex of ITGB1 + ITGA3.
VCAM1 activates the complex of ITGA9 + ITGB1.
FN1 activates the complex of ITGB1 + ITGA5.
FN1 activates the complex of ITGAV + ITGB1.
COL1A1 group (COL1A1, COL1A2, COL2A1, COL4A5, COL4A4, COL4A3, COL4A2, COL4A1, COL4A6, COL6A1, COL6A6, COL6A2, COL6A3, COL9A3, COL9A2, COL9A1, 101417003 [COL6A]) activates the complex of ITGB1 + ITGA1.
LAMC3 group activates the complex of ITGB1 + ITGA1.
COL1A1 group activates the complex of ITGA2 + ITGB1.
LAMC3 group activates the complex of ITGA2 + ITGB1.
CHAD activates the complex of ITGA2 + ITGB1.
RELN activates the complex of ITGB1 + ITGA3.
THBS3 group (THBS3, THBS4, THBS2, THBS1) activates the complex of ITGB1 + ITGA3.
LAMC3 group activates the complex of ITGB1 + ITGA6.
SPP1 activates the complex of ITGA9 + ITGB1.
TNR group (TNR, TNN, TNXB, TNC) activates the complex of ITGA9 + ITGB1.
VCAM1 activates the complex of ITGB1 + ITGA4.
MADCAM1 activates the complex of ITGB1 + ITGA4.
CDH1 activates the complex of ITGAE + ITGB7.
ICAM1/ICAM2/101429136 [ICAM3] activates the complex of ITGAL + ITGB2.
C3/101411049 [C3] activates the complex of ITGAM + ITGB2.
ICAM1 activates the complex of ITGAM + ITGB2.
FGA/FGB/FGG activates the complex of ITGAM + ITGB2.
FN1 activates the complex of ITGA8 + ITGB1.
VTN activates the complex of ITGA8 + ITGB1.
TNR group activates the complex of ITGA8 + ITGB1.
FBN1 activates the complex of ITGB1 + ITGA5.
DSPP activates the complex of ITGB1 + ITGA5.
SPP1 activates the complex of ITGB1 + ITGA5.
THBS3 group activates the complex of ITGB1 + ITGA5.
SPP1 activates the complex of ITGAV + ITGB1.
VTN activates the complex of ITGAV + ITGB1.
VTN activates the complex of ITGAV + ITGB3.
FN1 activates the complex of ITGAV + ITGB3.
VWF activates the complex of ITGAV + ITGB3.
SPP1 activates the complex of ITGAV + ITGB3.
COL1A1 group activates the complex of ITGA10 + ITGB1.
COL1A1 group activates the complex of ITGA11 + ITGB1.
LAMC3 group activates the complex of ITGB1 + ITGA7.
LAMC3 group activates the complex of ITGA6 + ITGB4.
FN1 activates the complex of ITGA4 + ITGB7.
FN1 activates the complex of ITGB1 + ITGA4.
SPP1 activates the complex of ITGB1 + ITGA4.
THBS3 group activates the complex of ITGB1 + ITGA4.
MADCAM1 activates the complex of ITGA4 + ITGB7.
VCAM1 activates the complex of ITGA4 + ITGB7.
C3/101411049 [C3] activates the complex of ITGAX + ITGB2.
ICAM1 activates the complex of ITGAX + ITGB2.
FGA/FGB/FGG activates the complex of ITGAX + ITGB2.
101429136 [ICAM3] activates the complex of ITGAD + ITGB2.
VCAM1 activates the complex of ITGAD + ITGB2.
FGA/FGB/FGG activates the complex of ITGAD + ITGB2.
The complex of NPNT + FREM2/FREM1 + FRAS1 activates the complex of ITGA8 + ITGB1.
FN1 activates the complex of ITGA2B + ITGB3.
VWF activates the complex of ITGA2B + ITGB3.
THBS3 group activates the complex of ITGA2B + ITGB3.
FGA/FGB/FGG activates the complex of ITGA2B + ITGB3.
THBS3 group activates the complex of ITGAV + ITGB3.
VTN activates the complex of ITGAV + ITGB5.
IBSP activates the complex of ITGAV + ITGB5.
SPP1 activates the complex of ITGAV + ITGB5.
DMP1 activates the complex of ITGAV + ITGB3.
FGA/FGB/FGG activates the complex of ITGAV + ITGB3.
TGFB1 activates the complex of ITGAV + ITGB5.
SPP1 activates the complex of ITGA4 + ITGB7.
FN1 activates the complex of ITGAD + ITGB2.
VTN activates the complex of ITGA2B + ITGB3.
FN1 activates the complex of ITGB6 + ITGAV.
TNR group activates the complex of ITGB6 + ITGAV.
FN1 activates the complex of ITGB8 + ITGAV.
DSPP activates the complex of ITGB6 + ITGAV.
TGFB1 activates the complex of ITGB6 + ITGAV.
TGFB1 activates the complex of ITGB8 + ITGAV.
CHAD group (LAMC3, CHAD, COL1A1, COL1A2, COL2A1, COL4A5, COL4A4, COL4A3, COL4A2, COL4A1, COL4A6, COL6A1, COL6A6, COL6A2, COL6A3, COL9A3, COL9A2, COL9A1, THBS3, THBS4, THBS2, FREM2, FREM1, DMP1, DSPP, FBN1, FGA, FGB, FGG, LAMB4, FN1, NPNT, LAMA2, LAMA1, TNR, TNN, TNXB, TNC, IBSP, ICAM1, ICAM2, LAMA3, LAMA4, LAMB1, LAMB2, LAMB3, LAMC1, LAMC2, RELN, SPP1, TGFB1, THBS1, C3, VCAM1, VTN, VWF, FRAS1, MADCAM1, CDH1, 101417003 [COL6A], 101429136 [ICAM3], 101411049 [C3]) activates the complex of ITGB1 group (ITGB1, ITGB2, ITGB3, ITGB4, ITGB5, ITGB6, ITGB7, ITGB8) + ITGA11 group (ITGA11, ITGA6, ITGA1, ITGA2, ITGA2B, ITGA3, ITGA4, ITGA5, ITGA7, ITGA9, ITGAD, ITGAE, ITGAL, ITGAM, ITGAV, ITGAX, ITGA10, ITGA8).
The complex of ITGB1 group + ITGA11 group activates FLNA/FLNB, TLN1/TLN2, VCL, PXN, ACTN4/ACTN1, FERMT2/FERMT1, the complex of PARVA/PARVG/PARVB + LIMS1/101426551 [LIMS1_2] + ILK, PTK2 and SRC.
PXN activates ACTG1 group (ACTG1, 101411761 [ACTB_G1], 101428967 [ACTB_G1], 101440550 [ACTB_G1], 101442163 [ACTB_G1]).
VCL activates ACTG1 group.
TLN1/TLN2 activates ACTG1 group.
FLNA/FLNB activates ACTG1 group.
The complex of PARVA/PARVG/PARVB + LIMS1/101426551 [LIMS1_2] + ILK activates ACTG1 group and ARHGEF6.
ARHGEF6 activates RAC1/RAC2/RAC3 and CDC42.
CDC42 indirectly activates ACTG1 group.
RAC1/RAC2/RAC3 indirectly activates ACTG1 group.
ACTN4/ACTN1 activates ACTG1 group.
SRC activates PIK3R3 group (PIK3R3, PIK3R2, PIK3R1, PIK3CB, PIK3CD, PIK3CA).
PIK3R3 group indirectly activates AKT2/AKT3/AKT1.
AKT2/AKT3/AKT1 activates MTOR by phosphorylation.
PTK2 activates PIK3R3 group.
ILK inhibits GSK3B by phosphorylation.
ILK activates AKT2/AKT3/AKT1 by phosphorylation.
GSK3B inhibits CTNNB1 by phosphorylation.
CTNNB1 indirectly activates CCND1/CCND2/CCND3.
EGF group (EGF, VEGFC, VEGFD, HGF, IGF1, PDGFA, PDGFB, PGF, PDGFD, PDGFC, VEGFA) activates EGFR group (EGFR, ERBB2, FLT1, FLT4, IGF1R, KDR, MET, PDGFRA, PDGFRB).
EGFR group binds NCK2.
NCK2 binds LIMS1/101426551 [LIMS1_2].

[Genes]
PIK3CB (101426945): phosphatidylinositol 4,5-bisphosphate 3-kinase catalytic subunit beta isoform [K00922; EC 2.7.1.153]
PIK3CD (101443761): phosphatidylinositol 4,5-bisphosphate 3-kinase catalytic subunit delta isoform isoform X1 [K00922; EC 2.7.1.153]
PIK3CA (101444276): phosphatidylinositol 4,5-bisphosphate 3-kinase catalytic subunit alpha isoform [K00922; EC 2.7.1.153]
CTNNB1 (101418767): catenin beta-1 [K02105]
PIK3R3 (101423744): phosphatidylinositol 3-kinase regulatory subunit gamma [K02649]
PIK3R2 (101433347): phosphatidylinositol 3-kinase regulatory subunit beta [K02649]
PIK3R1 (101435351): phosphatidylinositol 3-kinase regulatory subunit alpha isoform X1 [K02649]
GSK3B (101417330): glycogen synthase kinase-3 beta isoform X1 [K03083; EC 2.7.11.26]
VWF (100913180): von Willebrand factor precursor [K03900]
FGA (101437871): fibrinogen alpha chain [K03903]
FGB (101437155): fibrinogen beta chain isoform X2 [K03904]
FGG (101438309): fibrinogen gamma chain isoform X1 [K03905]
101411049: complement C3-like [K03990]
C3 (101421283): LOW QUALITY PROTEIN: complement C3-like [K03990]
EGF (101418748): pro-epidermal growth factor isoform X1 [K04357]
PDGFA (101420455): platelet-derived growth factor subunit A [K04359]
EGFR (105746538): epidermal growth factor receptor [K04361; EC 2.7.10.1]
PDGFRA (101428297): LOW QUALITY PROTEIN: platelet-derived growth factor receptor alpha [K04363; EC 2.7.10.1]
RAC1 (101421086): LOW QUALITY PROTEIN: ras-related C3 botulinum toxin substrate 1 [K04392]
CDC42 (101421534): cell division control protein 42 homolog isoform X1 [K04393]
FLNA (101415610): filamin-A [K04437]
AKT2 (101419022): RAC-beta serine/threonine-protein kinase isoform X1 [K04456; EC 2.7.11.1]
AKT3 (101428799): RAC-gamma serine/threonine-protein kinase isoform X1 [K04456; EC 2.7.11.1]
AKT1 (101445813): RAC-alpha serine/threonine-protein kinase [K04456; EC 2.7.11.1]
CCND1 (101420648): G1/S-specific cyclin-D1 [K04503]
THBS3 (101421000): thrombospondin-3 isoform X1 [K04659]
THBS4 (101432371): thrombospondin-4 [K04659]
THBS2 (101440768): thrombospondin-2 [K04659]
ERBB2 (101425577): receptor tyrosine-protein kinase erbB-2 [K05083; EC 2.7.10.1]
IGF1R (101416767): insulin-like growth factor 1 receptor [K05087; EC 2.7.10.1]
PDGFRB (101411552): platelet-derived growth factor receptor beta [K05089; EC 2.7.10.1]
FLT1 (101433858): vascular endothelial growth factor receptor 1 [K05096; EC 2.7.10.1]
FLT4 (101444399): FMS-like tyrosine kinase 4 [K05097; EC 2.7.10.1]
KDR (101426854): vascular endothelial growth factor receptor 2 [K05098; EC 2.7.10.1]
MET (101437323): hepatocyte growth factor receptor precursor [K05099; EC 2.7.10.1]
VEGFA (101418722): vascular endothelial growth factor A [K05448]
VEGFC (101420406): vascular endothelial growth factor C isoform X1 [K05449]
VEGFD (101426900): vascular endothelial growth factor D isoform X1 [K05449]
PDGFD (101415497): platelet-derived growth factor D isoform X1 [K05450]
PDGFC (101443644): platelet-derived growth factor C isoform X1 [K05450]
IGF1 (101440893): insulin-like growth factor I isoform X1 [K05459]
HGF (101445147): hepatocyte growth factor isoform X1 [K05460]
LAMC1 (101423956): laminin subunit gamma-1 [K05635]
LAMB1 (101441006): laminin subunit beta-1 [K05636]
LAMA2 (101419977): laminin subunit alpha-2 [K05637]
LAMA1 (101421444): LOW QUALITY PROTEIN: laminin subunit alpha-1 [K05637]
CDH1 (101418309): cadherin-1 [K05689]
101411761: actin, clone 302-like [K05692]
ACTG1 (101419023): actin, cytoplasmic 1 [K05692]
101428967: actin, cytoplasmic 1-like [K05692]
101440550: LOW QUALITY PROTEIN: actin, clone 302-like [K05692]
101442163: actin, clone 302-like [K05692]
ACTN4 (101421870): alpha-actinin-4 isoform X1 [K05699]
ACTN1 (101438860): alpha-actinin-1 isoform X1 [K05699]
VCL (101429575): vinculin isoform X1 [K05700]
SRC (101426457): proto-oncogene tyrosine-protein kinase Src [K05704; EC 2.7.10.2]
FN1 (101432628): LOW QUALITY PROTEIN: fibronectin [K05717]
ITGAL (101429504): integrin alpha-L [K05718]
ITGB1 (101428656): integrin beta-1 [K05719]
PTK2 (101420176): focal adhesion kinase 1 isoform X1 [K05725; EC 2.7.10.2]
ARHGEF6 (101427271): rho guanine nucleotide exchange factor 6 isoform X1 [K05729]
PXN (101435491): paxillin isoform X1 [K05760]
COL1A1 (101432586): LOW QUALITY PROTEIN: collagen alpha-1(I) chain [K06236]
COL1A2 (101438244): collagen alpha-2(I) chain [K06236]
COL4A5 (101420624): collagen alpha-5(IV) chain [K06237]
COL4A4 (101430613): collagen alpha-4(IV) chain [K06237]
COL4A3 (101431053): collagen alpha-3(IV) chain isoform X2 [K06237]
COL4A2 (101436598): LOW QUALITY PROTEIN: collagen alpha-2(IV) chain [K06237]
COL4A1 (101437013): LOW QUALITY PROTEIN: collagen alpha-1(IV) chain [K06237]
COL4A6 (101440782): collagen alpha-6(IV) chain [K06237]
101417003: collagen type VI alpha [K06238]
COL6A1 (101419124): collagen alpha-1(VI) chain [K06238]
COL6A6 (101419695): collagen alpha-6(VI) chain [K06238]
COL6A2 (101422200): collagen alpha-2(VI) chain [K06238]
COL6A3 (101431880): collagen alpha-3(VI) chain [K06238]
LAMA3 (101447727): laminin subunit alpha-3 isoform X1 [K06240]
LAMA4 (101443919): LOW QUALITY PROTEIN: laminin subunit alpha-4 [K06241]
LAMB2 (101420590): LOW QUALITY PROTEIN: laminin subunit beta-2 [K06243]
LAMB3 (101439821): laminin subunit beta-3 [K06244]
LAMB4 (101442198): LOW QUALITY PROTEIN: laminin subunit beta-4 [K06245]
LAMC2 (101440502): laminin subunit gamma-2 [K06246]
LAMC3 (101427017): LOW QUALITY PROTEIN: laminin subunit gamma-3 [K06247]
CHAD (101417744): chondroadherin [K06248]
RELN (101414245): LOW QUALITY PROTEIN: reelin [K06249; EC 3.4.21.-]
SPP1 (101413723): osteopontin [K06250]
VTN (101441801): vitronectin [K06251]
TNR (101414002): tenascin-R isoform X1 [K06252]
TNN (101415906): tenascin-N [K06252]
TNXB (101437077): LOW QUALITY PROTEIN: tenascin-X [K06252]
TNC (101441616): LOW QUALITY PROTEIN: tenascin [K06252]
IBSP (101424943): bone sialoprotein 2 [K06253]
TLN1 (101412315): talin-1 [K06271]
TLN2 (101436527): talin-2 isoform X2 [K06271]
ILK (101430574): integrin-linked protein kinase isoform X1 [K06272; EC 2.7.11.1]
PARVA (101414592): alpha-parvin [K06275]
PARVG (101442193): gamma-parvin isoform X1 [K06275]
PARVB (101443086): beta-parvin isoform X3 [K06275]
ITGAM (101432429): integrin alpha-M [K06461]
ITGAX (101415568): integrin alpha-X [K06462]
ITGB2 (101436037): LOW QUALITY PROTEIN: integrin beta-2 [K06464]
ITGA2B (101446901): integrin alpha-IIb isoform X1 [K06476]
ITGA1 (101414193): LOW QUALITY PROTEIN: integrin alpha-1 [K06480]
ITGA2 (101416957): LOW QUALITY PROTEIN: integrin alpha-2 [K06481]
ITGA3 (101425091): integrin alpha-3 [K06482]
ITGA4 (101425815): integrin alpha-4 [K06483]
ITGA5 (101422146): integrin alpha-5 [K06484]
ITGA6 (101416334): integrin alpha-6 isoform X1 [K06485]
101429136: intercellular adhesion molecule 3 [K06486]
ITGAV (101438715): integrin alpha-V isoform X1 [K06487]
ICAM1 (101427372): intercellular adhesion molecule 1 [K06490]
ITGB3 (101436471): integrin beta-3 [K06493]
ICAM2 (101434965): intercellular adhesion molecule 2 [K06523]
ITGAE (101447850): integrin alpha E [K06524]
ITGB4 (101420015): LOW QUALITY PROTEIN: integrin beta-4 [K06525]
VCAM1 (101433545): vascular cell adhesion protein 1 isoform X1 [K06527]
ITGA7 (101420422): integrin alpha-7 [K06583]
ITGA8 (101423380): integrin alpha-8 [K06584]
ITGA9 (101430321): integrin alpha-9 [K06585]
ITGA10 (101439742): integrin alpha-10 isoform X2 [K06586]
ITGA11 (101424389): integrin alpha-11 [K06587]
ITGB5 (101413834): LOW QUALITY PROTEIN: integrin beta-5 [K06588]
ITGB6 (101435623): integrin beta-6 isoform X1 [K06589]
ITGB7 (101416622): LOW QUALITY PROTEIN: integrin beta-7 [K06590]
ITGB8 (101428761): integrin beta-8 isoform X1 [K06591]
ITGAD (101416581): integrin alpha D [K06594]
MADCAM1 (101447757): LOW QUALITY PROTEIN: mucosal addressin cell adhesion molecule 1 [K06779]
NPNT (101436018): nephronectin [K06824]
FBN1 (101413828): fibrillin-1 [K06825]
MTOR (101434069): LOW QUALITY PROTEIN: serine/threonine-protein kinase mTOR [K07203; EC 2.7.11.1]
RAC2 (101443248): Ras-related C3 botulinum toxin substrate 2 [K07860]
RAC3 (101414043): ras-related C3 botulinum toxin substrate 3 [K07861]
COL9A3 (101425286): collagen alpha-3(IX) chain [K08131]
COL9A2 (101433224): collagen alpha-2(IX) chain [K08131]
COL9A1 (101433497): collagen alpha-1(IX) chain isoform X1 [K08131]
CCND2 (101443494): G1/S-specific cyclin-D2 [K10151]
CCND3 (101427751): G1/S-specific cyclin-D3 isoform X1 [K10152]
TGFB1 (101437737): transforming growth factor beta-1 [K13375]
THBS1 (101424204): thrombospondin-1 [K16857]
PGF (101426371): placenta growth factor isoform X2 [K16859]
FERMT1 (101431610): fermitin family homolog 1 [K17082]
FERMT2 (101424221): fermitin family homolog 2 isoform X2 [K17083]
PDGFB (101414417): platelet-derived growth factor subunit B [K17386]
COL2A1 (101416079): collagen alpha-1(II) chain [K19719]
NCK2 (101441599): cytoplasmic protein NCK2 [K19862]
DMP1 (101417897): dentin matrix acidic phosphoprotein 1 [K23328]
101426551: LIM and senescent cell antigen-like-containing domain protein 2 [K23354]
LIMS1 (101427134): LIM and senescent cell antigen-like-containing domain protein 1 isoform X1 [K23354]
FRAS1 (101436477): extracelluar matrix protein FRAS1 [K23379]
FREM2 (101439126): FRAS1-related extracelluar matrix protein 1/2 [K23380]
FREM1 (105746671): FRAS1-related extracelluar matrix protein 1/2 [K23380]
DSPP (101425848): dentin sialophosphoprotein [K23573]
FLNB (101425135): filamin-B isoform X1 [K27392]
